L-threonine biosynthesis in Georgenia yuyongxinii

Class: Amino-acid biosynthesis. Proteins placed by automatic annotation (unreviewed entries).

Sub-pathway: L-threonine from L-aspartate
Step 1 of 5: aspartate kinase (EC 2.7.2.4). Genes: FJ693_17345 (A0A552WL82)
  L-aspartate + ATP = 4-phospho-L-aspartate + ADP [RHEA:23776]
Step 2 of 5: aspartate-semialdehyde dehydrogenase (EC 1.2.1.11). Genes: asd (FJ693_17350, A0A552WL61)
  L-aspartate 4-semialdehyde + phosphate + NADP(+) = 4-phospho-L-aspartate + NADPH + H(+) [RHEA:24284]
Step 3 of 5: homoserine dehydrogenase (EC 1.1.1.3). Genes: FJ693_19795 (A0A552WJI9)
  L-homoserine + NAD(+) = L-aspartate 4-semialdehyde + NADH + H(+) [RHEA:15757]
  L-homoserine + NADP(+) = L-aspartate 4-semialdehyde + NADPH + H(+) [RHEA:15761]
Step 4 of 5: homoserine kinase (EC 2.7.1.39). Genes: thrB (FJ693_19805, A0A552WJG6)
  L-homoserine + ATP = O-phospho-L-homoserine + ADP + H(+) [RHEA:13985]
Step 5 of 5: threonine synthase (EC 4.2.3.1). Genes: FJ693_19800 (A0A552WJH9)
  O-phospho-L-homoserine + H2O = L-threonine + phosphate [RHEA:10840]
